L-arginine biosynthesis in Algoriphagus sanaruensis

Class: Amino-acid biosynthesis. Proteins placed by automatic annotation (unreviewed entries).

Sub-pathway: N(2)-acetyl-L-ornithine from L-glutamate
Step 2 of 4: acetylglutamate kinase (EC 2.7.2.8). Genes: argB (AO498_11140, A0A142EPD2)
  N-acetyl-L-glutamate + ATP = N-acetyl-L-glutamyl 5-phosphate + ADP [RHEA:14629]
Step 3 of 4: N-acetyl-gamma-glutamyl-phosphate reductase (EC 1.2.1.38). Genes: argC (AO498_11155, A0A142EPD5)
  N-acetyl-L-glutamate 5-semialdehyde + phosphate + NADP(+) = N-acetyl-L-glutamyl 5-phosphate + NADPH + H(+) [RHEA:21588]

Sub-pathway: carbamoyl phosphate from bicarbonate
Step 1 of 1: carbamoyl-phosphate synthase (glutamine-hydrolyzing) (EC 6.3.5.5). Genes: carA (AO498_05665, A0A142EL85)
  hydrogencarbonate + L-glutamine + 2 ATP + H2O = carbamoyl phosphate + L-glutamate + 2 ADP + phosphate + 2 H(+) [RHEA:18633]
  L-glutamine + H2O = L-glutamate + NH4(+) [RHEA:15889]

Sub-pathway: L-arginine from L-ornithine and carbamoyl phosphate
Step 3 of 3: argininosuccinate lyase (EC 4.3.2.1). Genes: argH (AO498_11130, A0A142EPD0)
  2-(N(omega)-L-arginino)succinate = fumarate + L-arginine [RHEA:24020]

Not placed at a step:
Member: N-succinylornithine carbamoyltransferase (EC 2.1.3.11). Genes: argF' (AO498_11145, A0A142EPD3)
  N(2)-succinyl-L-ornithine + carbamoyl phosphate = N(2)-succinyl-L-citrulline + phosphate + H(+) [RHEA:25884]
Other members. Genes: AO498_11160 (A0A142EPD6)
